A KEGG organism pathway
Organism: Treponema parvum (Prokaryotes > Bacteria > Spirochaetota > Treponema)
Derived from the reference map by orthology, which does not show that the pathway is active here.

Reaction sequence 1
(1) Acetyl-CoA <=> Acetyl phosphate. Acetyl-CoA + Orthophosphate <=> CoA + Acetyl phosphate (R00230, EC 2.3.1.8). Catalysed by phosphate acetyltransferase: pta (HRQ91_03845).
(2) Acetyl phosphate <=> Acetate. ATP + Acetate <=> ADP + Acetyl phosphate (R00315, EC 2.7.2.1). Catalysed by acetate kinase: HRQ91_09995.

Further reactions
- Pyruvate <=> Acetyl-CoA. 2 Reduced ferredoxin + Acetyl-CoA + CO2 + 2 H+ <=> 2 Oxidized ferredoxin + Pyruvate + CoA (R01196, EC 1.2.7.1). Catalysed by pyruvate-ferredoxin/flavodoxin oxidoreductase: nifJ (HRQ91_07980), nifJ (HRQ91_00950).
- Pyruvate <=> Acetyl-CoA. Pyruvate + CoA + Oxidized flavodoxin <=> Acetyl-CoA + CO2 + Reduced flavodoxin (R10866, EC 1.2.8.1). Catalysed by pyruvate-ferredoxin/flavodoxin oxidoreductase: nifJ.
- Pyruvate <=> Phosphoenolpyruvate. ATP + Pyruvate + Orthophosphate <=> AMP + Phosphoenolpyruvate + Diphosphate (R00206, EC 2.7.9.1). Catalysed by pyruvate, orthophosphate dikinase: HRQ91_00630.
- Acetyl-CoA + Formate <=> Pyruvate. Acetyl-CoA + Formate <=> CoA + Pyruvate (R00212, EC 2.3.1.54). Catalysed by formate C-acetyltransferase: pflB (HRQ91_09140).
- Acetate <=> Acetyl adenylate. ATP + Acetate <=> Diphosphate + Acetyl adenylate (R00316, EC 6.2.1.1). Catalysed by acetyl-CoA synthetase: HRQ91_08735.
- Acetyl adenylate <=> Acetyl-CoA. Acetyl adenylate + CoA <=> AMP + Acetyl-CoA (R00236, EC 6.2.1.1). Catalysed by acetyl-CoA synthetase: HRQ91_08735.
- (S)-Malate <=> Pyruvate. (S)-Malate + NAD+ <=> Pyruvate + CO2 + NADH + H+ (R00214, EC 1.1.1.38). Catalysed by malate dehydrogenase (oxaloacetate-decarboxylating): HRQ91_11050.
- Acetyl-CoA => alpha-Isopropylmalate. alpha-Isopropylmalate + CoA <=> Acetyl-CoA + 3-Methyl-2-oxobutanoic acid + H2O (R01213, EC 2.3.3.13). Catalysed by 2-isopropylmalate synthase: leuA (HRQ91_03440), HRQ91_03490.
- Oxaloacetate <=> Phosphoenolpyruvate. GTP + Oxaloacetate <=> GDP + Phosphoenolpyruvate + CO2 (R00431, EC 4.1.1.32). Catalysed by phosphoenolpyruvate carboxykinase (GTP): HRQ91_10105.
- Oxaloacetate <=> Phosphoenolpyruvate. ITP + Oxaloacetate <=> IDP + Phosphoenolpyruvate + CO2 (R00726, EC 4.1.1.32). Catalysed by phosphoenolpyruvate carboxykinase (GTP): HRQ91_10105.
- Oxaloacetate => Pyruvate. Oxaloacetate + 2 Sodium cation <=> Pyruvate + CO2 + 2 Sodium cation (R12212, EC 7.2.4.2). Catalysed by oxaloacetate decarboxylase (Na+ extruding) subunit alpha: oadA (HRQ91_07250); oxaloacetate decarboxylase (Na+ extruding) subunit gamma: HRQ91_07255; carboxybiotin decarboxylase: HRQ91_07245.
- (S)-Malate <=> Fumarate. (S)-Malate <=> Fumarate + H2O (R01082, EC 4.2.1.2). Catalysed by fumarate hydratase, class II: fumC (HRQ91_08210).
- (S)-Lactate <=> Pyruvate. (S)-Lactate + NAD+ <=> Pyruvate + NADH + H+ (R00703, EC 1.1.1.27). Catalysed by L-lactate dehydrogenase: HRQ91_01385.
- Acetaldehyde <=> Acetyl-CoA. Acetaldehyde + CoA + NAD+ <=> Acetyl-CoA + NADH + H+ (R00228, EC 1.2.1.10). Catalysed by acetaldehyde dehydrogenase / alcohol dehydrogenase: adhE (HRQ91_02005).
- Ethanol <=> Acetaldehyde. Ethanol + NAD+ <=> Acetaldehyde + NADH + H+ (R00754, EC 1.1.1.1). Catalysed by acetaldehyde dehydrogenase / alcohol dehydrogenase: adhE.
- (R)-S-Lactoylglutathione => (R)-Lactate. (R)-S-Lactoylglutathione + H2O <=> Glutathione + (R)-Lactate (R01736, EC 3.1.2.6). Catalysed by hydroxyacylglutathione hydrolase: HRQ91_08075, HRQ91_02370.

The pathway described above: Pyruvate metabolism - Treponema parvum
KEGG pathway tpav00620
Class: Metabolism > Carbohydrate metabolism

Modules complete in this genome
- Phosphate acetyltransferase-acetate kinase pathway, acetyl-CoA => acetate (M00579)
- Pyruvate oxidation, pyruvate => acetyl-CoA (M00307)
